# Toll and Imd signaling pathway - Hylobates moloch (silvery gibbon)
KEGG pathway hmh04624
Organism: Hylobates moloch (silvery gibbon) (Eukaryotes > Animals > Mammals > Primates)
Projected from a reference pathway through KEGG orthologs, so not all of it need apply to this organism.
Class: Organismal Systems > Immune system

Interactions and regulation (reference wiring, genes placed by orthology):
* IRAK4 binds MYD88 and IRAK1.
* IRAK1 phosphorylates NFKBIA.
* NFKBIA binds REL.
* FBXW11/BTRC activates NFKBIA by ubiquitination.
* DUOX2/DUOX1 activates Hydrogen peroxide.
* MAP3K4 activates MAP2K3 by phosphorylation.
* MAP2K3 activates MAPK12 group (MAPK12, MAPK11, MAPK14, MAPK13) by phosphorylation.
* MAPK12 group activates ATF2 by phosphorylation.
* UBE2D1 group (UBE2D1, UBE2D2, UBE2D3, UBE2D4, 116461188 [UBE2D], 116469510 [UBE2D], 116811794 [UBE2D]) binds UBE2V1 group (UBE2V1, UBE2V2, 116476637 [UBE2V], 116811176 [UBE2V]) and BIRC3/BIRC2.
* UBE2V1 group binds UBE2N/116460102 [UBE2N].
* BIRC3/BIRC2 binds UBE2N/116460102 [UBE2N].
* BIRC3/BIRC2 binds CASP8 (ubiquitination).
* CASP8 binds FADD.
* MAP3K7 activates MAP2K7 by phosphorylation.
* MAP3K7 binds 116463159 [MAP3K7IP2]/116463202 [MAP3K7IP2].
* MAP2K7 activates MAPK8/MAPK10/MAPK9 by phosphorylation.
* IKBKB activates NFKB1 by phosphorylation.
* FAF1 inhibits NFKB1.

Genes:
* PGLYRP3 (116468307): peptidoglycan recognition protein [K01446]
* PGLYRP4 (116469404): peptidoglycan recognition protein [K01446]
* PGLYRP2 (116479440): peptidoglycan recognition protein [K01446]
* PGLYRP1 (116483242): peptidoglycan recognition protein [K01446]
* FADD (116469121): FAS-associated death domain protein [K02373]
* NFKB1 (116483343): nuclear factor NF-kappa-B p105 subunit isoform X1 [K02580]
* FBXW11 (116471847): F-box/WD repeat-containing protein 11 isoform X1 [K03362]
* BTRC (116484796): F-box/WD repeat-containing protein 1A isoform X1 [K03362]
* CASP8 (116810454): caspase-8 isoform X1 [K04398; EC 3.4.22.61]
* 116463159: TAK1-binding protein 2 [K04404]
* 116463202: TAK1-binding protein 2 [K04404]
* MAP3K7 (116469793): mitogen-activated protein kinase kinase kinase 7 isoform X1 [K04427; EC 2.7.11.25]
* MAP3K4 (116473620): mitogen-activated protein kinase kinase kinase 4 isoform X1 [K04428; EC 2.7.11.25]
* MAP2K7 (116478375): dual specificity mitogen-activated protein kinase kinase 7 isoform X1 [K04431; EC 2.7.12.2]
* MAP2K3 (116483006): dual specificity mitogen-activated protein kinase kinase 3 isoform X1 [K04432; EC 2.7.12.2]
* MAPK8 (116460769): mitogen-activated protein kinase 8 isoform X1 [K04440; EC 2.7.11.24]
* MAPK10 (116463128): mitogen-activated protein kinase 10 isoform X1 [K04440; EC 2.7.11.24]
* MAPK9 (116471970): mitogen-activated protein kinase 9 isoform X1 [K04440; EC 2.7.11.24]
* MAPK12 (116458518): mitogen-activated protein kinase 12 isoform X2 [K04441; EC 2.7.11.24]
* MAPK11 (116458519): mitogen-activated protein kinase 11 isoform X1 [K04441; EC 2.7.11.24]
* MAPK14 (116459642): mitogen-activated protein kinase 14 isoform X1 [K04441; EC 2.7.11.24]
* MAPK13 (116459649): mitogen-activated protein kinase 13 [K04441; EC 2.7.11.24]
* JUN (116457363): transcription factor Jun [K04448]
* ATF2 (116810639): cyclic AMP-dependent transcription factor ATF-2 [K04450]
* MYD88 (116473667): myeloid differentiation primary response protein MyD88 isoform X1 [K04729]
* IRAK1 (116812171): interleukin-1 receptor-associated kinase 1 isoform X1 [K04730; EC 2.7.11.1]
* IRAK4 (116481090): interleukin-1 receptor-associated kinase 4 isoform X1 [K04733; EC 2.7.11.1]
* NFKBIA (116484638): NF-kappa-B inhibitor alpha [K04734]
* UBE2D1 (116458156): ubiquitin-conjugating enzyme E2 D1 isoform X1 [K06689; EC 2.3.2.23]
* 116461188: ubiquitin-conjugating enzyme E2 D3-like [K06689; EC 2.3.2.23]
* 116469510: ubiquitin-conjugating enzyme E2 D4-like [K06689; EC 2.3.2.23]
* UBE2D2 (116471577): ubiquitin-conjugating enzyme E2 D2 isoform X1 [K06689; EC 2.3.2.23]
* UBE2D3 (116482930): ubiquitin-conjugating enzyme E2 D3 isoform X2 [K06689; EC 2.3.2.23]
* 116811794: ubiquitin-conjugating enzyme E2 D2-like [K06689; EC 2.3.2.23]
* UBE2D4 (116812503): ubiquitin-conjugating enzyme E2 D4 isoform X3 [K06689; EC 2.3.2.23]
* IKBKB (116461632): inhibitor of nuclear factor kappa-B kinase subunit beta isoform X1 [K07209; EC 2.7.11.10]
* REL (116483999): c-Rel proto-oncogene protein [K09254]
* ANK2 (116462895): ankyrin-2 [K09255]
* 116460102: ubiquitin-conjugating enzyme E2 N [K10580; EC 2.3.2.23]
* UBE2N (116479096): ubiquitin-conjugating enzyme E2 N [K10580; EC 2.3.2.23]
* UBE2V1 (116461373): ubiquitin-conjugating enzyme E2 variant 1 isoform X2 [K10704]
* 116476637: LOW QUALITY PROTEIN: ubiquitin-conjugating enzyme E2 variant 1-like [K10704]
* 116811176: ubiquitin-conjugating enzyme E2 variant 1 [K10704]
* UBE2V2 (116813308): ubiquitin-conjugating enzyme E2 variant 2 isoform X1 [K10704]
* DUOX2 (116481630): dual oxidase 2 isoform X1 [K13411; EC 1.6.3.1, 1.11.1.-]
* DUOX1 (116481634): dual oxidase 1 [K13411; EC 1.6.3.1, 1.11.1.-]
* BIRC3 (116476859): baculoviral IAP repeat-containing protein 3 [K16060]
* BIRC2 (116476860): baculoviral IAP repeat-containing protein 2 isoform X1 [K16060]
* FAF1 (116473139): FAS-associated factor 1 [K20703]
